# O-Antigen nucleotide sugar biosynthesis - Romboutsia sp. CE17
KEGG pathway roc00541
Organism: Romboutsia sp. CE17 (Prokaryotes > Bacteria > Clostridia > Romboutsia)
Derived from the reference map by orthology, which does not show that the pathway is active here.
Class: Metabolism > Glycan biosynthesis and metabolism

GDP-L-Fuc biosynthesis, GDP-Man => GDP-L-Fuc (module M01016, complete in this genome)
1) GDP-mannose => GDP-4-dehydro-6-deoxy-D-mannose. GDP-mannose <=> GDP-4-dehydro-6-deoxy-D-mannose + H2O (R00888, EC 4.2.1.47). Catalysed by GDPmannose 4,6-dehydratase: gmd (HF520_10710).
2) GDP-4-dehydro-6-deoxy-D-mannose => GDP-L-fucose. GDP-L-fucose + NADP+ <=> GDP-4-dehydro-6-deoxy-D-mannose + NADPH + H+ (R05692, EC 1.1.1.271). Catalysed by GDP-L-fucose synthase: HF520_10705.

UDP-GalNAcA biosynthesis, UDP-GlcNAc => UDP-GalNAcA (module M01036, partly present)
1) UDP-N-acetyl-alpha-D-glucosamine => UDP-N-acetyl-2-amino-2-deoxy-D-glucuronate. UDP-N-acetyl-alpha-D-glucosamine + 2 NAD+ + H2O <=> UDP-N-acetyl-2-amino-2-deoxy-D-glucuronate + 2 NADH + 2 H+ (R00421, EC 1.1.1.136). Catalysed by UDP-N-acetyl-D-glucosamine/UDP-N-acetyl-D-galactosamine dehydrogenase: HF520_04150.
2) UDP-N-acetyl-2-amino-2-deoxy-D-glucuronate <=> UDP-N-acetyl-D-galactosaminuronic acid. Reaction R08706. No gene is listed for this step.
3) From the substrate of step 1: UDP-N-acetyl-alpha-D-glucosamine => UDP-N-acetyl-D-galactosamine. Reaction R00418. No gene is listed for this step.
4) UDP-N-acetyl-D-galactosamine => UDP-N-acetyl-D-galactosaminuronic acid. UDP-N-acetyl-D-galactosamine + 2 NAD+ + H2O <=> UDP-N-acetyl-D-galactosaminuronic acid + 2 NADH + 2 H+ (R06894, EC 1.1.1.-). Catalysed by UDP-N-acetyl-D-glucosamine/UDP-N-acetyl-D-galactosamine dehydrogenase: HF520_04150.

Further reactions
- UDP-glucose => UDP-glucuronate. UDP-glucose + H2O + 2 NAD+ <=> UDP-glucuronate + 2 NADH + 2 H+ (R00286, EC 1.1.1.22). Catalysed by UDPglucose 6-dehydrogenase: HF520_10655.
- D-Glucose 1-phosphate => dTDP-glucose. dTTP + D-Glucose 1-phosphate <=> Diphosphate + dTDP-glucose (R02328, EC 2.7.7.24). Catalysed by glucose-1-phosphate thymidylyltransferase: rfbA (HF520_06995).
- D-Mannose 1-phosphate <=> GDP-mannose. GTP + D-Mannose 1-phosphate <=> Diphosphate + GDP-mannose (R00885, EC 2.7.7.13). Catalysed by mannose-1-phosphate guanylyltransferase: HF520_10720.
- N-Acetylneuraminate => N-Acetyl-D-mannosamine. N-Acetylneuraminate <=> N-Acetyl-D-mannosamine + Pyruvate (R01811, EC 4.1.3.3). Catalysed by N-acetylneuraminate lyase: HF520_01700.
- D-Glucose 1-phosphate <=> UDP-glucose. UTP + D-Glucose 1-phosphate <=> Diphosphate + UDP-glucose (R00289, EC 2.7.7.9). Catalysed by UTP--glucose-1-phosphate uridylyltransferase: galU (HF520_10495), galU (HF520_10580).
- N-Acetyl-alpha-D-glucosamine 1-phosphate => UDP-N-acetyl-alpha-D-glucosamine. UTP + N-Acetyl-alpha-D-glucosamine 1-phosphate <=> Diphosphate + UDP-N-acetyl-alpha-D-glucosamine (R00416, EC 2.7.7.23). Catalysed by bifunctional UDP-N-acetylglucosamine pyrophosphorylase / glucosamine-1-phosphate N-acetyltransferase: glmU (HF520_14130).

Modules complete in this genome
- GDP-L-Fuc biosynthesis, GDP-Man => GDP-L-Fuc (M01016)
